Type VI secretion system in Desulfocurvibacter africanus sub africanus Walvis Bay

Genome GCF_000212675.2 (Thermodesulfobacteriota); 12 of 25 orthologous groups present.

- TssA, Type VI secretion system cap component TssA/VasJ/EvfE, contains ImpA_N domain (COG3515): DESAF_RS11230 (WP_041281452.1, 525 aa)
- TssB, Type VI secretion system sheath component TssB/VipA/Hcp2 (COG3516): DESAF_RS11235 (WP_014260282.1, 160 aa)
- TssC, Type VI secretion system sheath component TssC/VipB (COG3517): DESAF_RS11240 (WP_014260283.1, 495 aa)
- TssD, Type VI secretion system tube protein TssD/Hcp (COG3157): DESAF_RS11245 (WP_005984525.1, 160 aa)
- TssE, Type VI secretion system baseplate component TssE (COG3518): DESAF_RS11250 (WP_014260284.1, 138 aa)
- TssF, Type VI secretion system baseplate component TssF/VasA (COG3519): DESAF_RS11255 (WP_014260285.1, 577 aa)
- TssG, Type VI secretion system baseplate component TssG (COG3520): DESAF_RS11260 (WP_014260286.1, 355 aa)
- TssI, Type VI secretion system spike component VgrG/TssI (COG3501): DESAF_RS11275 (WP_014260289.1, 759 aa)
- TssJ, Type VI secretion system outer membrane lipoprotein TssJ/VasD/EvfM/SciN (COG3521): DESAF_RS11205 (WP_014260278.1, 178 aa)
- TssK, Type VI secretion system baseplate component TssK/ImpJ/VasE (COG3522): DESAF_RS11210 (WP_014260279.1, 462 aa)
- TssL, Type VI secretion system membrane component TssL/VasF/DotU (COG3455): DESAF_RS11215 (WP_014260280.1, 222 aa)
- TssM, Type VI secretion system membrane component TssM/ImcF/VasK (COG3523): DESAF_RS11220 (WP_014260281.1, 1160 aa)
Not found in this genome: TssN (COG6047), TssO (COG6048), Fha1 (COG3456), PAAR (COG4104), TagF (COG3913), TagJ (COG4455), TagO (COG6040), Tai4 (COG6045), Tsi6 (COG6042), Tsi6 (COG6043), TsiV (COG6046), Tae4 (COG6044), VasL (COG6041)
